A KEGG organism pathway
Organism: Desulfofundulus kuznetsovii (Prokaryotes > Bacteria > Clostridia > Desulfofundulus)
Genes are placed on KEGG's reference pathway by orthology. The organism may not use every step.

## Reactions
dTDP-glucose => dTDP-4-oxo-6-deoxy-D-glucose. dTDP-glucose <=> dTDP-4-oxo-6-deoxy-D-glucose + H2O (R06513, EC 4.2.1.46). Catalysed by dTDP-glucose 4,6-dehydratase: Desku_0719.
(S)-4-Hydroxymandelate => 4-Hydroxyphenylglyoxylate. (S)-4-Hydroxymandelate + Oxygen <=> 4-Hydroxyphenylglyoxylate + Hydrogen peroxide (R06633, EC 1.1.3.46). Catalysed by 4-hydroxymandelate oxidase: Desku_2803.

The pathway described above: Biosynthesis of vancomycin group antibiotics - Desulfofundulus kuznetsovii
KEGG pathway dku01055
Class: Metabolism > Metabolism of terpenoids and polyketides
